Organism: Rattus norvegicus (translated from human by orthology)
Modification: phosphorylation

Substrates and sites (the sources may list a subunit or partner of the modifying enzyme):
- Stat3: Tyr705 [SIGNOR; PMID 22306293]

Enzyme: Pkm
Protein name: Pyruvate kinase PKM